Organism: Phyllostachys edulis
Source: MapMan bin assignment (PLAZA 5.0)

Genes assigned to this bin (19):
PH02Gene00425, PH02Gene06350, PH02Gene32764, PH02Gene12778, PH02Gene32393, PH02Gene39510, PH02Gene26044, PH02Gene41480, PH02Gene47029, PH02Gene05404, PH02Gene38274, PH02Gene19991, PH02Gene33508, PH02Gene16617, PH02Gene02186, PH02Gene24751, PH02Gene01740, PH02Gene23539, PH02Gene42467

MapMan bin: Protein modification > phosphorylation > protein serine/threonine phosphatase superfamily > PPM/PP2C Mn/Mg-dependent phosphatase families > clade F phosphatase
Identifier: 18.4.25.2.6
Parent bin: Protein modification > phosphorylation > protein serine/threonine phosphatase superfamily > PPM/PP2C Mn/Mg-dependent phosphatase families
